EMBL GEMs Acetobacterium dehalogenans DSM 11527: Transport, Outer Membrane
Organism: Acetobacterium dehalogenans DSM 11527
14 reactions and 1 gene.
The model file names no subsystems; reactions are grouped by the subsystem or pathway that their identifiers have in BiGG, VMH, KEGG or MetaCyc, so a group may be only a fragment of its pathway.

1. 1,3-propanediol transporter via diffusion (extracellular to periplasm) (13PPDtex)
   1,3-Propanediol [extracellular space] <=> 1,3-Propanediol [periplasm]

2. 1,4-alpha-D-glucan transport via diffusion (extracellular to periplasm) irreversible (14GLUCANtexi), EC 2.4.1.161
   1,4-alpha-D-glucan [extracellular space] => 1,4-alpha-D-glucan [periplasm]

3. 3-methylbutanoic acid transport via diffusion (extracellular to periplasm) (3MBtex)
   3-Methylbutanoic acid [extracellular space] <=> 3-Methylbutanoic acid [periplasm]
   Genes: WP_051355976.1

4. Aerobactin secretion (to extracellular) (ARBTNtex)
   Aerobactin minus Fe3 [periplasm] + H+ [periplasm] => H+ [cytosol] + Aerobactin minus Fe3 [extracellular space]

5. Aerobactin transport via ton system (extracellular) (ARBTNtonex)
   Aerobactin [extracellular space] + H+ [periplasm] => H+ [cytosol] + Aerobactin [periplasm]

6. Arsenate transporter (extracellular to periplasm) (ASO4tex)
   Arsenate [extracellular space] <=> Arsenate [periplasm]
   Genes: WP_051355976.1

7. Benzyl alcohol transport via diffusion (extraorganism to periplasm) (BZALCtex)
   Benzyl alcohol [periplasm] <=> Benzyl alcohol [extracellular space]
   Genes: WP_051355976.1

8. Benzoate transport via diffusion (extracellular to periplasm) (BZtex)
   Benzoate [extracellular space] <=> Benzoate [periplasm]
   Genes: WP_051355976.1

9. Guanine transport via diffusion (extracellular to periplasm) (GUAtex)
   Guanine [extracellular space] <=> Guanine [periplasm]
   Genes: WP_051355976.1

10. 4-hydroxyphenylacetate transport via diffusion (extracellular to periplasm) (HPAtex)
   4-Hydroxyphenylacetate [extracellular space] <=> 4-Hydroxyphenylacetate [periplasm]

11. Oxalate:Formate antiporter (extracellular to periplasm) (OXFOtex)
   Oxalate [extracellular space] <=> Oxalate [periplasm]
   Genes: WP_051355976.1

12. Protoheme transport irreversible out via diffusion (periplasm to extracellular) (PHEMEtiex)
   Protoheme [periplasm] => Protoheme [extracellular space]

13. Salmochelin S4 Fe III transport via ton system extracellular (SALCHS4FEtonex)
   H+ [periplasm] + Salmochelin-S4-Fe-III [extracellular space] => H+ [cytosol] + Salmochelin-S4-Fe-III [periplasm]

14. Toluene  outer membrane porin transport (TOLtex)
   Toluene [extracellular space] <=> Toluene [periplasm]
   Genes: WP_051355976.1